Carbohydrate-active enzymes of one genome, by CAZy family (locus or protein name [GenBank protein]).
Glycoside Hydrolases (GH) in 50 proteins; GlycosylTransferases (GT) in 126 proteins; Carbohydrate Esterases (CE) in 6 proteins; Carbohydrate-Binding Modules (CBM) in 11 proteins

GH1
  Cyan7822_5582 [ADN17453.1]
  Cyan7822_5881 [ADN17735.1]
GH2
  Cyan7822_5875 [ADN17729.1]
GH3
  Cyan7822_0729 [ADN12758.1]
GH5
  Cyan7822_0916 [ADN12930.1]
GH10
  Cyan7822_4979 [ADN16869.1]
GH13
  Cyan7822_0588 [ADN12625.1]
  Cyan7822_2020 [ADN14002.1]
  Cyan7822_4288 [ADN16205.1]
  Cyan7822_4898 [ADN16789.1]
  Cyan7822_4899 [ADN16790.1]
  Cyan7822_5147 [ADN17031.1]
GH13+CBM20
  Cyan7822_4286 [ADN16203.1]
GH15
  Cyan7822_5640 [ADN17505.1]
  Cyan7822_5686 [ADN17549.1]
  Cyan7822_6109 [ADN17947.1]
GH19
  Cyan7822_2613 [ADN14584.1]
  Cyan7822_2943 [ADN14900.1]
  Cyan7822_3845 (partial) [ADN15777.1]
GH23
  Cyan7822_4663 [ADN16569.1]
GH31
  Cyan7822_0581 [ADN12618.1]
GH38
  Cyan7822_3561 [ADN15502.1]
GH43
  Cyan7822_5962 [ADN17811.1]
GH57
  Cyan7822_4407 [ADN16321.1]
  Cyan7822_1891 [ADN13875.1]
  Cyan7822_1564 [ADN13556.1]
GH65
  Cyan7822_4895 [ADN16786.1]
GH77
  Cyan7822_5145 [ADN17029.1]
  Cyan7822_1182 [ADN13189.1]
GH100
  Cyan7822_5415 [ADN17291.1]
GH102
  Cyan7822_2912 [ADN14869.1]
GH104
  Cyan7822_0854 [ADN12874.1]
  Cyan7822_4367 [ADN16281.1]
GH116
  Cyan7822_1532 [ADN13525.1]
GH136
  Cyan7822_5782 [ADN17643.1]
  Cyan7822_5793 [ADN17654.1]
GH160
  Cyan7822_4584 [ADN16493.1]
GH176
  Cyan7822_1010 [ADN13020.1]
GHnc
  Cyan7822_1566 [ADN13558.1]
  Cyan7822_0785 [ADN12811.1]
  Cyan7822_5074 [ADN16961.1]
GT1
  Cyan7822_2262 [ADN14240.1]
  Cyan7822_5105 [ADN16990.1]
  Cyan7822_6066 [ADN17909.1]
  Cyan7822_0914 + Cyan7822_0906 [ADN12920.1]
GT2
  Cyan7822_0383 [ADN12428.1]
  Cyan7822_4232 [ADN16150.1]
  Cyan7822_1106 [ADN13113.1]
  Cyan7822_1190 [ADN13196.1]
  Cyan7822_3993 [ADN15918.1]
  Cyan7822_3991 [ADN15916.1]
  Cyan7822_0185 [ADN12235.1]
  Cyan7822_0321 [ADN12367.1]
  Cyan7822_1397 [ADN13395.1]
  Cyan7822_1767 [ADN13754.1]
  Cyan7822_1949 [ADN13932.1]
  Cyan7822_2161 [ADN14140.1]
  Cyan7822_2164 [ADN14143.1]
  Cyan7822_2167 [ADN14146.1]
  Cyan7822_2652 [ADN14620.1]
  Cyan7822_3045 [ADN15000.1]
  Cyan7822_3064 [ADN15019.1]
  Cyan7822_3107 [ADN15062.1]
  Cyan7822_3118 [ADN15073.1]
  Cyan7822_3157 [ADN15111.1]
  Cyan7822_3621 [ADN15561.1]
  Cyan7822_3737 [ADN15673.1]
  Cyan7822_3779 [ADN15714.1]
  Cyan7822_3990 [ADN15915.1]
  Cyan7822_4440 [ADN16354.1]
  Cyan7822_4617 [ADN16525.1]
  Cyan7822_4873 [ADN16764.1]
  Cyan7822_5360 [ADN17239.1]
  Cyan7822_5729 [ADN17590.1]
  Cyan7822_5779 [ADN17640.1]
  Cyan7822_5781 [ADN17642.1]
  Cyan7822_5784 [ADN17645.1]
  Cyan7822_5785 [ADN17646.1]
  Cyan7822_5789 [ADN17650.1]
  Cyan7822_5814 [ADN17669.1]
  Cyan7822_6618 [ADN18370.1]
  Cyan7822_6766 [ADN18435.1]
  Cyan7822_6772 [ADN18441.1]
  Cyan7822_6774 [ADN18442.1]
  Cyan7822_0915 [ADN12929.1]
  Cyan7822_2552 [ADN14524.1]
  Cyan7822_5783 [ADN17644.1]
  Cyan7822_5982 [ADN17830.1]
  Cyan7822_6767 [ADN18436.1]
GT2+CEnc
  Cyan7822_5745 [ADN17606.1]
  Cyan7822_1994 [ADN13976.1]
GT2+GT2
  Cyan7822_3044 [ADN14999.1]
GT2+GTnc
  Cyan7822_2162 [ADN14141.1]
GT4
  Cyan7822_2169 [ADN14148.1]
  Cyan7822_5983 [ADN17831.1]
  Cyan7822_3048 [ADN15003.1]
  Cyan7822_3817 [ADN15750.1]
  Cyan7822_0361 [ADN12407.1]
  Cyan7822_0598 [ADN12634.1]
  Cyan7822_0795 [ADN12821.1]
  Cyan7822_0911 [ADN12925.1]
  Cyan7822_1009 [ADN13019.1]
  Cyan7822_1395 [ADN13393.1]
  Cyan7822_1470 [ADN13466.1]
  Cyan7822_1656 [ADN13646.1]
  Cyan7822_1862 [ADN13847.1]
  Cyan7822_2000 [ADN13982.1]
  Cyan7822_2056 [ADN14038.1]
  Cyan7822_2057 [ADN14039.1]
  Cyan7822_2168 [ADN14147.1]
  Cyan7822_2203 [ADN14182.1]
  Cyan7822_2670 [ADN14638.1]
  Cyan7822_3065 [ADN15020.1]
  Cyan7822_3066 [ADN15021.1]
  Cyan7822_3512 [ADN15454.1]
  Cyan7822_3989 [ADN15914.1]
  Cyan7822_4309 [ADN16226.1]
  Cyan7822_4401 [ADN16315.1]
  Cyan7822_5151 [ADN17035.1]
  Cyan7822_5717 [ADN17578.1]
  Cyan7822_5732 [ADN17593.1]
  Cyan7822_5735 [ADN17596.1]
  Cyan7822_5737 [ADN17598.1]
  Cyan7822_5739 [ADN17600.1]
  Cyan7822_5750 [ADN17611.1]
  Cyan7822_5882 [ADN17736.1]
  Cyan7822_3359 [ADN15309.1]
  Cyan7822_3731 [ADN15667.1]
  Cyan7822_4331 [ADN16248.1]
  Cyan7822_5354 [ADN17233.1]
  Cyan7822_5355 [ADN17234.1]
  Cyan7822_5356 [ADN17235.1]
  Cyan7822_5357 [ADN17236.1]
  Cyan7822_5730 [ADN17591.1]
  Cyan7822_5731 [ADN17592.1]
  Cyan7822_5733 [ADN17594.1]
  Cyan7822_5738 [ADN17599.1]
  Cyan7822_5744 [ADN17605.1]
  Cyan7822_5974 [ADN17822.1]
  Cyan7822_5984 [ADN17832.1]
GT5
  Cyan7822_2570 [ADN14541.1]
  Cyan7822_4734 [ADN16638.1]
GT9
  Cyan7822_2662 [ADN14630.1]
GT19
  Cyan7822_3227 [ADN15179.1]
GT21
  Cyan7822_4476 [ADN16387.1]
GT26
  Cyan7822_1902 [ADN13886.1]
  Cyan7822_3754 [ADN15690.1]
GT28
  Cyan7822_5231 [ADN17112.1]
  Cyan7822_5581 [ADN17452.1]
GT35
  Cyan7822_2322 [ADN14300.1]
  Cyan7822_2294 [ADN14272.1]
GT39
  Cyan7822_1378 [ADN13377.1]
GT41
  Cyan7822_2923 [ADN14880.1]
  Cyan7822_2924 [ADN14881.1]
GT51
  Cyan7822_3089 [ADN15044.1]
  Cyan7822_0427 [ADN12472.1]
  Cyan7822_1536 [ADN13529.1]
  Cyan7822_3132 [ADN15086.1]
GT83
  Cyan7822_2120 [ADN14100.1]
GT119
  Cyan7822_1762 [ADN13749.1]
  Cyan7822_1955 [ADN13938.1]
GT121
  Cyan7822_4837 [ADN16728.1]
  Cyan7822_2928 [ADN14885.1]
GTnc
  Cyan7822_4024 [ADN15949.1]
  Cyan7822_5412 [ADN17289.1]
  Cyan7822_5728 [ADN17589.1]
CE3
  Cyan7822_0536 [ADN12575.1]
CE4
  Cyan7822_2550 [ADN14522.1]
CE9
  Cyan7822_3130 [ADN15084.1]
CE11
  Cyan7822_4265 [ADN16183.1]
CBM13
  Cyan7822_5743 [ADN17604.1]
CBM26+GH13
  Cyan7822_1636 [ADN13627.1]
CBM48+GH13
  Cyan7822_3254 [ADN15204.1]
  Cyan7822_1108 [ADN13115.1]
  Cyan7822_5078 [ADN16965.1]
  Cyan7822_2459 [ADN14432.1]
  Cyan7822_2889 [ADN14847.1]
  Cyan7822_4287 [ADN16204.1]
  Cyan7822_6005 [ADN17852.1]
CBMnc+GH13
  Cyan7822_1547 [ADN13539.1]

Together, these records describe Gloeothece verrucosa PCC 7822.